Iron-sulfur cluster biosynthesis in Roseateles chitinivorans

Class: Cofactor biosynthesis. Proteins placed by automatic annotation (unreviewed entries).

Member: cysteine desulfurase (EC 2.8.1.7). Genes: iscS (CS062_01610, A0A2G9CES2)
  (sulfur carrier)-H + L-cysteine = (sulfur carrier)-SH + L-alanine [RHEA:43892]
